A KEGG organism pathway
Organism: Enterobacter cancerogenus (Prokaryotes > Bacteria > Enterobacteria > Enterobacter)
Projected from a reference pathway through KEGG orthologs, so not all of it need apply to this organism.

Reaction sequence 1:
Step 1: D-Ribulose 5-phosphate + Formaldehyde <=> D-arabino-Hex-3-ulose 6-phosphate (R05338, EC 4.1.2.43). Catalysed by 3-hexulose-6-phosphate synthase: hxlA (CWI88_05395).
Step 2: D-arabino-Hex-3-ulose 6-phosphate <=> D-Fructose 6-phosphate (R05339, EC 5.3.1.27). Catalysed by 6-phospho-3-hexuloisomerase: hxlB (CWI88_05390).
Step 3: D-Fructose 6-phosphate => D-Fructose 1,6-bisphosphate. ATP + D-Fructose 6-phosphate <=> ADP + D-Fructose 1,6-bisphosphate (R00756, EC 2.7.1.11). Catalysed by 6-phosphofructokinase 1: pfkA (CWI88_22285); 6-phosphofructokinase 2: CWI88_13295.
Step 4: D-Fructose 1,6-bisphosphate <=> D-Glyceraldehyde 3-phosphate. D-Fructose 1,6-bisphosphate <=> Glycerone phosphate + D-Glyceraldehyde 3-phosphate (R01068, EC 4.1.2.13). Catalysed by fructose-bisphosphate aldolase, class II: CWI88_03980; fructose-bisphosphate aldolase, class I: CWI88_07650.

Reaction sequence 2:
Step 1: 3-Phospho-D-glycerate => 3-Phosphonooxypyruvate. 3-Phospho-D-glycerate + NAD+ <=> 3-Phosphonooxypyruvate + NADH + H+ (R01513, EC 1.1.1.95). Catalysed by D-3-phosphoglycerate dehydrogenase / 2-oxoglutarate reductase: CWI88_04015.
Step 2: 3-Phosphonooxypyruvate => O-Phospho-L-serine. O-Phospho-L-serine + 2-Oxoglutarate <=> 3-Phosphonooxypyruvate + L-Glutamate (R04173, EC 2.6.1.52). Catalysed by phosphoserine aminotransferase: CWI88_14675.
Step 3: O-Phospho-L-serine => L-Serine. O-Phospho-L-serine + H2O <=> L-Serine + Orthophosphate (R00582, EC 3.1.3.3). Catalysed by phosphoserine phosphatase: serB (CWI88_19010).

Further reactions:
Glycine => L-Serine. 5,10-Methylenetetrahydrofolate + Glycine + H2O <=> Tetrahydrofolate + L-Serine (R00945, EC 2.1.2.1). Catalysed by glycine hydroxymethyltransferase: CWI88_05805.
2-Phospho-D-glycerate <=> Phosphoenolpyruvate. 2-Phospho-D-glycerate <=> Phosphoenolpyruvate + H2O (R00658, EC 4.2.1.11). Catalysed by enolase 1/2/3: CWI88_04590.
Phosphoenolpyruvate => Oxaloacetate. Orthophosphate + Oxaloacetate <=> H2O + Phosphoenolpyruvate + CO2 (R00345, EC 4.1.1.31). Catalysed by phosphoenolpyruvate carboxylase: CWI88_22150.
Oxaloacetate => (S)-Malate. (S)-Malate + NAD+ <=> Oxaloacetate + NADH + H+ (R00342, EC 1.1.1.37). Catalysed by malate dehydrogenase: CWI88_02225.
Acetate <=> Acetyl phosphate. ATP + Acetate <=> ADP + Acetyl phosphate (R00315, EC 2.7.2.1). Catalysed by acetate kinase: CWI88_06730.
Acetyl phosphate <=> Acetyl-CoA. Acetyl-CoA + Orthophosphate <=> CoA + Acetyl phosphate (R00230, EC 2.3.1.8). Catalysed by phosphate acetyltransferase: CWI88_06725.
Acetate <=> Acetyl-CoA. ATP + Acetate + CoA <=> AMP + Diphosphate + Acetyl-CoA (R00235, EC 6.2.1.1). Catalysed by acetyl-CoA synthetase: acs (CWI88_01860).
(2R)-3-Sulfolactate => 3-Sulfopyruvate. (2R)-3-Sulfolactate + NAD+ <=> 3-Sulfopyruvate + NADH + H+ (R07136, EC 1.1.1.37). Catalysed by malate dehydrogenase: CWI88_02225.
D-Fructose 1,6-bisphosphate => D-Fructose 6-phosphate. D-Fructose 1,6-bisphosphate + H2O <=> D-Fructose 6-phosphate + Orthophosphate (R00762, EC 3.1.3.11). Catalysed by fructose-1,6-bisphosphatase II: glpX (CWI88_03955), glpX (CWI88_22240); fructose-1,6-bisphosphatase I: CWI88_19825.
L-Serine => 5,10-Methylenetetrahydromethanopterin. L-Serine + 5,6,7,8-Tetrahydromethanopterin <=> 5,10-Methylenetetrahydromethanopterin + Glycine + H2O (R09099, EC 2.1.2.1). Catalysed by glycine hydroxymethyltransferase: CWI88_05805.
2-Phospho-D-glycerate <=> 3-Phospho-D-glycerate (R01518, EC 5.4.2.11, 5.4.2.12). Catalysed by 2,3-bisphosphoglycerate-dependent phosphoglycerate mutase: CWI88_15680; 2,3-bisphosphoglycerate-independent phosphoglycerate mutase: CWI88_00745; 2,3-bisphosphoglycerate-dependent phosphoglycerate mutase: CWI88_18970.
Formate => CO2. Formate + NAD+ <=> H+ + CO2 + NADH (R00519, EC 1.17.1.9). Catalysed by formate dehydrogenase major subunit: CWI88_22435, fdnG (CWI88_22440); formate dehydrogenase iron-sulfur subunit: fdxH (CWI88_22445); formate dehydrogenase subunit gamma: CWI88_22450.
CO2 => Formate. CO2 + Hydrogen <=> Formate (R12754, EC 1.17.98.5). Catalysed by formate dehydrogenase (hydrogenase) / hydrogen-dependent carbon dioxide reductase: CWI88_01880, CWI88_11035.
Pyruvate => Phosphoenolpyruvate. ATP + Pyruvate + H2O <=> AMP + Phosphoenolpyruvate + Orthophosphate (R00199, EC 2.7.9.2). Catalysed by pyruvate, water dikinase: CWI88_13160.
S-(Hydroxymethyl)glutathione => S-Formylglutathione. S-(Hydroxymethyl)glutathione + NAD+ <=> S-Formylglutathione + NADH + H+ (R06983, EC 1.1.1.284). Catalysed by S-(hydroxymethyl)glutathione dehydrogenase / alcohol dehydrogenase: CWI88_11875.
S-Formylglutathione => Formate. S-Formylglutathione + H2O <=> Formate + Glutathione (R00527, EC 3.1.2.12). Catalysed by S-formylglutathione hydrolase: fghA (CWI88_07330).

Name of this pathway: Methane metabolism - Enterobacter cancerogenus
KEGG pathway ecan00680
Class: Metabolism > Energy metabolism

Methane is metabolized principally by methanotrophs and methanogens in the global carbon cycle. Methanotrophs consume methane as the only source of carbon, while methanogens produce methane as a metabolic byproduct. Methylotrophs, which are microorganisms that can obtain energy for growth by oxidizing one-carbon compounds, such as methanol and methane, are situated between methanotrophs and methanogens. Methanogens can obtain energy for growth by converting a limited number of substrates to methane under anaerobic conditions. Three types of methanogenic pathways are known: CO2 to methane, methanol to methane, and acetate to methane. Methanogens use 2-mercaptoethanesulfonate (CoM; coenzyme M) as the terminal methyl carrier in methanogenesis and have four enzymes for CoM biosynthesis. Coenzyme B-Coenzyme M heterodisulfide reductase (Hdr), requiring for the final reaction steps of methanogenic pathway, is divided into two types: cytoplasmic HdrABC in most methanogens and membrane-bound HdrED in Methanosarcina species. In methanotrophs and methyltrophs methane is oxidized to form formaldehyde, which is at the diverging point for further oxidation to CO2 for energy source and assimilation for biosynthesis. There are three pathways that convert formaldehyde to C2 or C3 compounds: serine pathway, ribulose monophosphate pathway, and xylulose monophosphate pathway. The first two pathways are found in prokaryotes and the third is found in yeast. As a special case of methylotrophs, various amines can be used as carbon sources in trimethylamine metabolism.

Modules complete in this genome:
Serine biosynthesis, glycerate-3P => serine (M00020)
Formaldehyde assimilation, ribulose monophosphate pathway (M00345)
